Mannose type O-glycan biosynthesis - Aurantiacibacter atlanticus
KEGG pathway ery00515
Organism: Aurantiacibacter atlanticus (Prokaryotes > Bacteria > Alphaproteobacteria > Aurantiacibacter)
The steps and any description are KEGG's general ones. This genome's genes are matched to them by orthology.
Class: Metabolism > Glycan biosynthesis and metabolism

Reactions
- Dolichyl phosphate D-mannose + [Protein]-L-serine => (Man)1 (Ser/Thr)1. Dolichyl phosphate D-mannose + [Protein]-L-serine <=> Dolichyl phosphate + G13027 (R07620, EC 2.4.1.109). Catalysed by dolichyl-phosphate-mannose-protein mannosyltransferase: CP97_07010.
